dTDP-L-rhamnose biosynthesis in Chrysoparadoxa australica
Subsystem of phaeogem Chrysoparadoxa australica, a genome-scale metabolic model of Chrysoparadoxa australica. It holds 5 reactions and 19 genes.

1. dTDP-4-dehydrorhamnose reductase
   NADP+ + dTDP-β-L-rhamnose <=> dTDP-4-dehydro-β-L-rhamnose + NADPH + H+  (cytosol)
   Genes: (C_australica_Contig_11342_1_1) or (C_australica_Contig_732_3_1)

2. dTTP:alpha-D-glucose-1-phosphate thymidylyltransferase
   dTTP + α-D-glucopyranose 1-phosphate + H+ => dTDP-α-D-glucose + diphosphate  (cytosol)
   Genes: (C_australica_Contig_7292_1_1) or (C_australica_Contig_10934_1_1) or (C_australica_Contig_15745_1_1)

3. dTDPglucose 4,6-hydro-lyase
   dTDP-α-D-glucose => dTDP-4-dehydro-6-deoxy-α-D-glucopyranose + H2O  (cytosol)
   Genes: (C_australica_Contig_681_9_5) or (C_australica_Contig_732_3_1) or (C_australica_Contig_805_4_1) or (C_australica_Contig_13745_1_1) or (C_australica_Contig_13745_1_1 and C_australica_Contig_805_4_1)

4. dTDP-4-dehydrorhamnose 3,5-epimerase
   dTDP-4-dehydro-6-deoxy-α-D-glucopyranose => dTDP-4-dehydro-β-L-rhamnose  (cytosol)
   Genes: (C_australica_Contig_732_3_1) or (C_australica_Contig_12573_1_1)

5. phosphoglucomutase
   α-D-glucopyranose 1-phosphate <=> D-glucopyranose 6-phosphate  (cytosol)
   Genes: (C_australica_Contig_94_14_3) or (C_australica_Contig_99_15_1) or (C_australica_Contig_1388_4_1) or (C_australica_Contig_560_6_1) or (C_australica_Contig_613_4_3) or (C_australica_Contig_13521_1_1) or (C_australica_Contig_6329_1_1) or (C_australica_Contig_94_14_3 and C_australica_Contig_6355_1_1) or (C_australica_Contig_1690_2_1) or (C_australica_Contig_15745_1_1) or (C_australica_Contig_17626_1_1)